# Protein translocation > mitochondrion

Organism: Avicennia marina
Source: MapMan bin assignment (PLAZA 5.0)

Protein translocation > mitochondrion > outer mitochondrion membrane TOM translocation system (6):
- MSTRG.12727
- MSTRG.16587
- MSTRG.17941
- MSTRG.21286
- MSTRG.24096
- MSTRG.3076

Protein translocation > mitochondrion > outer mitochondrion membrane SAM insertion system (5):
MSTRG.8935, MSTRG.10452, MSTRG.7407, MSTRG.27311, MSTRG.8350

Protein translocation > mitochondrion > inner mitochondrion membrane TIM translocation system (16):
MSTRG.10601, MSTRG.11683, MSTRG.15789, MSTRG.16949, MSTRG.19893, MSTRG.23200, MSTRG.26385, MSTRG.27624, MSTRG.27681, MSTRG.4646, MSTRG.4781, MSTRG.4922, MSTRG.5419, MSTRG.6991, MSTRG.9372, MSTRG.9508

Protein translocation > mitochondrion > inner mitochondrion membrane TIM22 insertion system (2):
- MSTRG.4026
- MSTRG.12224

Protein translocation > mitochondrion > inner mitochondrion membrane presequence-dependent insertion system (2):
MSTRG.11925, MSTRG.13884

Identifier: 23.2
Parent bin: Protein translocation
Child terms with annotated genes: Protein translocation > mitochondrion > outer mitochondrion membrane TOM translocation system (6); Protein translocation > mitochondrion > outer mitochondrion membrane SAM insertion system (5); Protein translocation > mitochondrion > inner mitochondrion membrane TIM translocation system (16); Protein translocation > mitochondrion > inner mitochondrion membrane TIM22 insertion system (2); Protein translocation > mitochondrion > inner mitochondrion membrane presequence-dependent insertion system (2)
